Murein Biosynthesis in Streptacidiphilus melanogenes NBRC 103184
Subsystem of EMBL GEMs Streptacidiphilus melanogenes NBRC 103184, a genome-scale metabolic model of Streptacidiphilus melanogenes NBRC 103184. It holds 11 reactions and 5 genes.
The model file names no subsystems; reactions are grouped by the subsystem or pathway that their identifiers have in BiGG, VMH, KEGG or MetaCyc, so a group may be only a fragment of its pathway.

1. Murein D,D-carboxypeptidase (murein5p3p) (periplasm) (MDDCP5pp), EC 3.4.16.4
   H2O + Two linked disacharide pentapeptide and tripeptide murein units (uncrosslinked, middle of chain) → D-Alanine + Two linked disacharide tetrapeptide and tripeptide murein units (uncrosslinked, middle of chain)  (periplasm)
   Genes: WP_042385537.1 or WP_052434900.1

2. Murein polymerizing transglycosylase (MPTG)
   2 Undecaprenyl-diphospho-N-acetylmuramoyl-(N-acetylglucosamine)-L-ala-D-glu-meso-2,6-diaminopimeloyl-D-ala-D-ala [cytosol] → 2 H+ [cytosol] + 2 Undecaprenyl diphosphate [cytosol] + Two linked disacharide pentapeptide murein units (uncrosslinked, middle of chain) [periplasm]
   Genes: WP_052434202.1 or WP_084725158.1

3. Murein crosslinking transpeptidase 1A:(A2pm->D-ala) (periplasm) (MCTP1App)
   Two linked disacharide pentapeptide murein units (uncrosslinked, middle of chain) → D-Alanine + Two disacharide linked murein units, pentapeptide crosslinked tetrapeptide (A2pm->D-ala) (middle of chain)  (periplasm)
   Genes: WP_063770222.1

4. Murein D,D-carboxypeptidase (murein5px4p) (periplasm) (MDDCP1pp), EC 3.4.16.4
   H2O + Two disacharide linked murein units, pentapeptide crosslinked tetrapeptide (A2pm->D-ala) (middle of chain) → D-Alanine + Two disacharide linked murein units, tetrapeptide corsslinked tetrapeptide (A2pm->D-ala) (middle of chain)  (periplasm)
   Genes: WP_042385537.1 or WP_052434900.1

5. Murein crosslinking transpeptidase 1B:(A2pm->A2pm) (periplasm) (MCTP1Bpp)
   Two linked disacharide pentapeptide murein units (uncrosslinked, middle of chain) → D-Alanyl-D-alanine + Two disacharide linked murein units, pentapeptide corsslinked tripeptide (A2pm->A2pm) (middle of chain)  (periplasm)
   Genes: WP_063770222.1

6. Murein L,D-carboxypeptidase (murein5px3p) (periplasm) (MLDCP3App), EC 3.4.17.13
   H2O + Two disacharide linked murein units, pentapeptide corsslinked tripeptide (A2pm->A2pm) (middle of chain) → D-Alanyl-D-alanine + Two disacharide linked murein units, tripeptide crosslinked tripeptide (A2pm->A2pm) (middle of chain)  (periplasm)

7. Murein D,D-carboxypeptidase (murein5p5p) (periplasm) (MDDCP3pp), EC 3.4.16.4
   H2O + Two linked disacharide pentapeptide murein units (uncrosslinked, middle of chain) → D-Alanine + Two linked disacharide pentapeptide and tetrapeptide murein units (uncrosslinked, middle of chain)  (periplasm)
   Genes: WP_042385537.1 or WP_052434900.1

8. Murein D,D-carboxypeptidase (murein5p4p) (periplasm) (MDDCP4pp), EC 3.4.16.4
   H2O + Two linked disacharide pentapeptide and tetrapeptide murein units (uncrosslinked, middle of chain) → D-Alanine + Two linked disacharide tetrapeptide murein units (uncrosslinked, middle of chain)  (periplasm)
   Genes: WP_042385537.1 or WP_052434900.1

9. Murein polymerizing transglycosylase 2 (three linked units) (MPTG2)
   Undecaprenyl-diphospho-N-acetylmuramoyl-(N-acetylglucosamine)-L-ala-D-glu-meso-2,6-diaminopimeloyl-D-ala-D-ala [cytosol] + Two linked disacharide pentapeptide murein units (uncrosslinked, middle of chain) [periplasm] → H+ [cytosol] + Undecaprenyl diphosphate [cytosol] + Three linked disacharide pentapeptide murein units (uncrosslinked, middle of chain) [periplasm]

10. Murein crosslinking transpeptidase 1A:(A2pm->D-ala) (periplasm) (MCTP2App)
   Three linked disacharide pentapeptide murein units (uncrosslinked, middle of chain) → 2 D-Alanine + Three disacharide linked murein units (pentapeptide crosslinked tetrapeptide (A2pm->D-ala) tetrapeptide corsslinked tetrapeptide (A2pm->D-ala)) (middle of chain)  (periplasm)
   Genes: WP_063770222.1

11. Murein D,D-carboxypeptidase (murein5px4px4p) (periplasm) (MDDCP2pp), EC 3.4.16.4
   H2O + Three disacharide linked murein units (pentapeptide crosslinked tetrapeptide (A2pm->D-ala) tetrapeptide corsslinked tetrapeptide (A2pm->D-ala)) (middle of chain) → D-Alanine + Three disacharide linked murein units (tetrapeptide crosslinked tetrapeptide (A2pm->D-ala) & tetrapeptide corsslinked tetrapeptide (A2pm->D-ala)) (middle of chain)  (periplasm)
   Genes: WP_042385537.1 or WP_052434900.1